L-threonine biosynthesis in Candidatus Planktophila vernalis

Class: Amino-acid biosynthesis. Proteins placed by automatic annotation (unreviewed entries).

Sub-pathway: L-threonine from L-aspartate
Step 1 of 5: aspartate kinase (EC 2.7.2.4). Genes: A7sIIA15_00285 (A0A249KRC2)
  L-aspartate + ATP = 4-phospho-L-aspartate + ADP [RHEA:23776]
Step 2 of 5: aspartate-semialdehyde dehydrogenase (EC 1.2.1.11). Genes: asd (A7sIIA15_00290, A0A249KRP9)
  L-aspartate 4-semialdehyde + phosphate + NADP(+) = 4-phospho-L-aspartate + NADPH + H(+) [RHEA:24284]
Step 3 of 5: homoserine dehydrogenase (EC 1.1.1.3). Genes: A7sIIA15_01570 (A0A249KS32)
  L-homoserine + NAD(+) = L-aspartate 4-semialdehyde + NADH + H(+) [RHEA:15757]
  L-homoserine + NADP(+) = L-aspartate 4-semialdehyde + NADPH + H(+) [RHEA:15761]
Step 4 of 5: homoserine kinase (EC 2.7.1.39). Genes: thrB (A7sIIA15_01580, A0A249KS15)
  L-homoserine + ATP = O-phospho-L-homoserine + ADP + H(+) [RHEA:13985]
Step 5 of 5: threonine synthase (EC 4.2.3.1). Genes: A7sIIA15_01575 (A0A249KS11)
  O-phospho-L-homoserine + H2O = L-threonine + phosphate [RHEA:10840]
